Lipoprotein biosynthesis (diacylglyceryl transfer) in Sphingomonas jeddahensis

Class: Protein modification. Proteins placed by automatic annotation (unreviewed entries).

Member: phosphatidylglycerol--prolipoprotein diacylglyceryl transferase (EC 2.5.1.145). Genes: lgt (SPHI_20950, A0A1V2ETM4)
  L-cysteinyl-[prolipoprotein] + a 1,2-diacyl-sn-glycero-3-phospho-(1'-sn-glycerol) = an S-1,2-diacyl-sn-glyceryl-L-cysteinyl-[prolipoprotein] + sn-glycerol 1-phosphate + H(+) [RHEA:56712]
